Valine, leucine and isoleucine degradation - Pseudoalteromonas sp. MT33b
KEGG pathway psmb00280
Organism: Pseudoalteromonas sp. MT33b (Prokaryotes > Bacteria > other Gammaproteobacteria > Pseudoalteromonas)
Derived from the reference map by orthology, which does not show that the pathway is active here.
Class: Metabolism > Amino acid metabolism

Leucine degradation, leucine => acetoacetate + acetyl-CoA (module M00036, complete in this genome):
Step 1: L-Leucine <=> 4-Methyl-2-oxopentanoate. L-Leucine + 2-Oxoglutarate <=> 4-Methyl-2-oxopentanoate + L-Glutamate (R01090, EC 2.6.1.42). Catalysed by branched-chain amino acid aminotransferase: H3302_09145.
Step 2: 4-Methyl-2-oxopentanoate + Enzyme N6-(lipoyl)lysine => [Dihydrolipoyllysine-residue (2-methylpropanoyl)transferase] S-(3-methylbutanoyl)dihydrolipoyllysine. 4-Methyl-2-oxopentanoate + Thiamin diphosphate <=> 3-Methyl-1-hydroxybutyl-ThPP + CO2 (R07601, EC 1.2.4.4). Catalysed by 2-oxoisovalerate dehydrogenase E1 component subunit alpha: H3302_08330; 2-oxoisovalerate dehydrogenase E1 component subunit beta: H3302_08325. Then: 3-Methyl-1-hydroxybutyl-ThPP + Enzyme N6-(lipoyl)lysine <=> [Dihydrolipoyllysine-residue (2-methylpropanoyl)transferase] S-(3-methylbutanoyl)dihydrolipoyllysine + Thiamin diphosphate (R07602, EC 1.2.4.4). Catalysed by 2-oxoisovalerate dehydrogenase E1 component subunit alpha: H3302_08330; 2-oxoisovalerate dehydrogenase E1 component subunit beta: H3302_08325.
Step 3: [Dihydrolipoyllysine-residue (2-methylpropanoyl)transferase] S-(3-methylbutanoyl)dihydrolipoyllysine => 3-Methylbutanoyl-CoA + Enzyme N6-(dihydrolipoyl)lysine. 3-Methylbutanoyl-CoA + Enzyme N6-(dihydrolipoyl)lysine <=> CoA + [Dihydrolipoyllysine-residue (2-methylpropanoyl)transferase] S-(3-methylbutanoyl)dihydrolipoyllysine (R04097, EC 2.3.1.168). Catalysed by 2-oxoisovalerate dehydrogenase E2 component (dihydrolipoyl transacylase): H3302_08320.
Step 4: Enzyme N6-(dihydrolipoyl)lysine => Enzyme N6-(lipoyl)lysine. Enzyme N6-(dihydrolipoyl)lysine + NAD+ <=> Enzyme N6-(lipoyl)lysine + NADH + H+ (R07618, EC 1.8.1.4). Catalysed by dihydrolipoyl dehydrogenase: lpdA (H3302_13135).
Step 5: From the product of step 3: 3-Methylbutanoyl-CoA => 3-Methylcrotonyl-CoA. 3-Methylbutanoyl-CoA + FAD <=> 3-Methylcrotonyl-CoA + FADH2 (R04095, EC 1.3.8.4). Catalysed by isovaleryl-CoA dehydrogenase: H3302_07650.
Step 6: 3-Methylcrotonyl-CoA => 3-Methylglutaconyl-CoA. ATP + 3-Methylcrotonyl-CoA + HCO3- <=> ADP + Orthophosphate + 3-Methylglutaconyl-CoA (R04138, EC 6.4.1.4). Catalysed by 3-methylcrotonyl-CoA carboxylase alpha subunit: H3302_07635; 3-methylcrotonyl-CoA carboxylase beta subunit: H3302_07645.
Step 7: 3-Methylglutaconyl-CoA <=> (S)-3-Hydroxy-3-methylglutaryl-CoA. (S)-3-Hydroxy-3-methylglutaryl-CoA <=> 3-Methylglutaconyl-CoA + H2O (R02085, EC 4.2.1.18). Catalysed by methylglutaconyl-CoA hydratase: H3302_07640.
Step 8: (S)-3-Hydroxy-3-methylglutaryl-CoA => Acetoacetate. (S)-3-Hydroxy-3-methylglutaryl-CoA <=> Acetyl-CoA + Acetoacetate (R01360, EC 4.1.3.4). Catalysed by hydroxymethylglutaryl-CoA lyase: H3302_07630.

Further reactions:
* L-Leucine <=> 4-Methyl-2-oxopentanoate. L-Leucine + H2O + NAD+ <=> 4-Methyl-2-oxopentanoate + Ammonia + NADH + H+ (R01088, EC 1.4.1.9). Catalysed by leucine dehydrogenase: H3302_09840.
* 3-Methyl-2-oxobutanoic acid + Thiamin diphosphate => 2-Methyl-1-hydroxypropyl-ThPP. 3-Methyl-2-oxobutanoic acid + Thiamin diphosphate <=> 2-Methyl-1-hydroxypropyl-ThPP + CO2 (R07599, EC 1.2.4.4). Catalysed by 2-oxoisovalerate dehydrogenase E1 component subunit alpha: H3302_08330; 2-oxoisovalerate dehydrogenase E1 component subunit beta: H3302_08325.
* 2-Methyl-1-hydroxypropyl-ThPP + Enzyme N6-(lipoyl)lysine <=> [Dihydrolipoyllysine-residue (2-methylpropanoyl)transferase] S-(2-methylpropanoyl)dihydrolipoyllysine + Thiamin diphosphate (R07600, EC 1.2.4.4). Catalysed by 2-oxoisovalerate dehydrogenase E1 component subunit alpha: H3302_08330; 2-oxoisovalerate dehydrogenase E1 component subunit beta: H3302_08325.
* (S)-3-Methyl-2-oxopentanoic acid + Thiamin diphosphate => 2-Methyl-1-hydroxybutyl-ThPP. (S)-3-Methyl-2-oxopentanoic acid + Thiamin diphosphate <=> 2-Methyl-1-hydroxybutyl-ThPP + CO2 (R07603, EC 1.2.4.4). Catalysed by 2-oxoisovalerate dehydrogenase E1 component subunit alpha: H3302_08330; 2-oxoisovalerate dehydrogenase E1 component subunit beta: H3302_08325.
* Enzyme N6-(lipoyl)lysine + 2-Methyl-1-hydroxybutyl-ThPP => [Dihydrolipoyllysine-residue (2-methylpropanoyl)transferase] S-(2-methylbutanoyl)dihydrolipoyllysine + Thiamin diphosphate. 2-Methyl-1-hydroxybutyl-ThPP + Enzyme N6-(lipoyl)lysine <=> [Dihydrolipoyllysine-residue (2-methylpropanoyl)transferase] S-(2-methylbutanoyl)dihydrolipoyllysine + Thiamin diphosphate (R07604, EC 1.2.4.4). Catalysed by 2-oxoisovalerate dehydrogenase E1 component subunit alpha: H3302_08330; 2-oxoisovalerate dehydrogenase E1 component subunit beta: H3302_08325.
* [Dihydrolipoyllysine-residue (2-methylpropanoyl)transferase] S-(2-methylbutanoyl)dihydrolipoyllysine => (S)-2-Methylbutanoyl-CoA + Enzyme N6-(dihydrolipoyl)lysine. (S)-2-Methylbutanoyl-CoA + Enzyme N6-(dihydrolipoyl)lysine <=> CoA + [Dihydrolipoyllysine-residue (2-methylpropanoyl)transferase] S-(2-methylbutanoyl)dihydrolipoyllysine (R03174, EC 2.3.1.168). Catalysed by 2-oxoisovalerate dehydrogenase E2 component (dihydrolipoyl transacylase): H3302_08320.
* 2-Methylbut-2-enoyl-CoA => (2S,3S)-3-Hydroxy-2-methylbutanoyl-CoA. (2S,3S)-3-Hydroxy-2-methylbutanoyl-CoA <=> 2-Methylbut-2-enoyl-CoA + H2O (R04204, EC 4.2.1.17). Catalysed by 3-hydroxyacyl-CoA dehydrogenase / enoyl-CoA hydratase / 3-hydroxybutyryl-CoA epimerase: fadJ (H3302_04745); 3-hydroxyacyl-CoA dehydrogenase / enoyl-CoA hydratase / 3-hydroxybutyryl-CoA epimerase / enoyl-CoA isomerase: fadB (H3302_00050).
* (2S,3S)-3-Hydroxy-2-methylbutanoyl-CoA <=> 2-Methylacetoacetyl-CoA. (2S,3S)-3-Hydroxy-2-methylbutanoyl-CoA + NAD+ <=> 2-Methylacetoacetyl-CoA + NADH + H+ (R04203, EC 1.1.1.35). Catalysed by 3-hydroxyacyl-CoA dehydrogenase / enoyl-CoA hydratase / 3-hydroxybutyryl-CoA epimerase: fadJ; 3-hydroxyacyl-CoA dehydrogenase / enoyl-CoA hydratase / 3-hydroxybutyryl-CoA epimerase / enoyl-CoA isomerase: fadB.
* 2-Methylacetoacetyl-CoA => Propanoyl-CoA + Acetyl-CoA. Propanoyl-CoA + Acetyl-CoA <=> CoA + 2-Methylacetoacetyl-CoA (R00927, EC 2.3.1.16). Catalysed by acetyl-CoA acyltransferase: fadA (H3302_00045), fadI (H3302_04740).
* Acetyl-CoA <=> Acetoacetyl-CoA. 2 Acetyl-CoA <=> CoA + Acetoacetyl-CoA (R00238, EC 2.3.1.16, 2.3.1.9). Catalysed by acetyl-CoA C-acetyltransferase: H3302_07660; acetyl-CoA acyltransferase: fadA, fadI.
* [Dihydrolipoyllysine-residue (2-methylpropanoyl)transferase] S-(2-methylpropanoyl)dihydrolipoyllysine => 2-Methylpropanoyl-CoA + Enzyme N6-(dihydrolipoyl)lysine. 2-Methylpropanoyl-CoA + Enzyme N6-(dihydrolipoyl)lysine <=> CoA + [Dihydrolipoyllysine-residue (2-methylpropanoyl)transferase] S-(2-methylpropanoyl)dihydrolipoyllysine (R02662, EC 2.3.1.168). Catalysed by 2-oxoisovalerate dehydrogenase E2 component (dihydrolipoyl transacylase): H3302_08320.
* 2-Methylprop-2-enoyl-CoA => (S)-3-Hydroxyisobutyryl-CoA. 2-Methylprop-2-enoyl-CoA + H2O <=> (S)-3-Hydroxyisobutyryl-CoA (R04224, EC 4.2.1.17). Catalysed by 3-hydroxyacyl-CoA dehydrogenase / enoyl-CoA hydratase / 3-hydroxybutyryl-CoA epimerase: fadJ; 3-hydroxyacyl-CoA dehydrogenase / enoyl-CoA hydratase / 3-hydroxybutyryl-CoA epimerase / enoyl-CoA isomerase: fadB.
* (S)-3-Hydroxyisobutyrate <=> (S)-Methylmalonate semialdehyde. (S)-3-Hydroxyisobutyrate + NAD+ <=> (S)-Methylmalonate semialdehyde + NADH + H+ (R05066, EC 1.1.1.31). Catalysed by 3-hydroxyisobutyrate dehydrogenase: mmsB (H3302_07685).
* 3-Methylcrotonyl-CoA <=> 3-Hydroxyisovaleryl-CoA. 3-Hydroxyisovaleryl-CoA <=> 3-Methylcrotonyl-CoA + H2O (R04137, EC 4.2.1.17). Catalysed by 3-hydroxyacyl-CoA dehydrogenase / enoyl-CoA hydratase / 3-hydroxybutyryl-CoA epimerase: fadJ; 3-hydroxyacyl-CoA dehydrogenase / enoyl-CoA hydratase / 3-hydroxybutyryl-CoA epimerase / enoyl-CoA isomerase: fadB.
* Acetoacetate <=> Acetoacetyl-CoA. Succinyl-CoA + Acetoacetate <=> Succinate + Acetoacetyl-CoA (R00410, EC 2.8.3.5). Catalysed by 3-oxoacid CoA-transferase subunit A: H3302_07625, H3302_15495; 3-oxoacid CoA-transferase subunit B: H3302_07620, H3302_15490.
* L-Valine <=> 3-Methyl-2-oxobutanoic acid. L-Valine + 2-Oxoglutarate <=> 3-Methyl-2-oxobutanoic acid + L-Glutamate (R01214, EC 2.6.1.42). Catalysed by branched-chain amino acid aminotransferase: H3302_09145.
* L-Valine <=> 3-Methyl-2-oxobutanoic acid. L-Valine + H2O + NAD+ <=> 3-Methyl-2-oxobutanoic acid + Ammonia + NADH + H+ (R01434, EC 1.4.1.9). Catalysed by leucine dehydrogenase: H3302_09840.
* 2-Methyl-3-oxopropanoate => Propanoyl-CoA. 2-Methyl-3-oxopropanoate + CoA + NAD+ <=> Propanoyl-CoA + CO2 + NADH + H+ (R00922, EC 1.2.1.27). Catalysed by malonate-semialdehyde dehydrogenase (acetylating) / methylmalonate-semialdehyde dehydrogenase: H3302_07665.
* L-Isoleucine <=> (S)-3-Methyl-2-oxopentanoic acid. L-Isoleucine + 2-Oxoglutarate <=> (S)-3-Methyl-2-oxopentanoic acid + L-Glutamate (R02199, EC 2.6.1.42). Catalysed by branched-chain amino acid aminotransferase: H3302_09145.

Compounds on the reference map, across all species:
Acetyl-CoA; Thiamin diphosphate; Succinyl-CoA; Propanoyl-CoA; L-Leucine; 3-Methyl-2-oxobutanoic acid; Acetoacetate; L-Valine; 4-Methyl-2-oxopentanoate; Acetoacetyl-CoA; 2-Methyl-3-oxopropanoate; (S)-3-Hydroxy-3-methylglutaryl-CoA; L-Isoleucine; 2-Methylpropanoyl-CoA; (S)-3-Methyl-2-oxopentanoic acid; (S)-Methylmalonyl-CoA; (R)-3-Amino-2-methylpropanoate; (R)-Methylmalonyl-CoA; Methylmalonate; 3-Methylbutanoyl-CoA; 3-Methylcrotonyl-CoA; 3-Methylglutaconyl-CoA; L-3-Aminoisobutanoate; 2-Methylacetoacetyl-CoA; 2-Methylbut-2-enoyl-CoA; 2-Methylprop-2-enoyl-CoA; (2S,3S)-3-Hydroxy-2-methylbutanoyl-CoA; Branched chain fatty acid; 3-Hydroxyisovaleryl-CoA; (S)-3-Hydroxyisobutyryl-CoA; (S)-3-Hydroxyisobutyrate; (S)-Methylmalonate semialdehyde; Enzyme N6-(lipoyl)lysine; Enzyme N6-(dihydrolipoyl)lysine; 3-Methyl-1-hydroxybutyl-ThPP; [Dihydrolipoyllysine-residue (2-methylpropanoyl)transferase] S-(3-methylbutanoyl)dihydrolipoyllysine; 2-Methyl-1-hydroxypropyl-ThPP; [Dihydrolipoyllysine-residue (2-methylpropanoyl)transferase] S-(2-methylpropanoyl)dihydrolipoyllysine; 2-Methyl-1-hydroxybutyl-ThPP; [Dihydrolipoyllysine-residue (2-methylpropanoyl)transferase] S-(2-methylbutanoyl)dihydrolipoyllysine; (S)-2-Methylbutanoyl-CoA; 3-Hydroxyisovalerate

Modules complete in this genome:
* Leucine degradation, leucine => acetoacetate + acetyl-CoA (M00036)

Related pathways:
* Citrate cycle (TCA cycle); Pyrimidine metabolism; Valine, leucine and isoleucine biosynthesis; Propanoate metabolism; Terpenoid backbone biosynthesis
